Protein translocation > nucleus > nucleocytoplasmic transport > nuclear pore complex (NPC) > central subcomplex > nucleoporin (NUP58)
Vaccinium macrocarpon, MapMan bin assignment (PLAZA 5.0)

Identifier: 23.5.1.1.6.3
Parent bin: Protein translocation > nucleus > nucleocytoplasmic transport > nuclear pore complex (NPC) > central subcomplex

Genes assigned to this bin (1):
- vmacro05295
